SPMIP6
Organism: Homo sapiens

Predicted complexes listed under this subunit:
1. SPMIP6, MMADHC [hu.MAP, hu.MAP3]
2. CIMAP2, SPMIP6, MMADHC [hu.MAP3]